Organism: Spirodela polyrhiza
Source: MapMan bin assignment (PLAZA 5.0)

Genes assigned to this bin (21):
Spipo10G0046500, Spipo10G0048100, Spipo11G0016400, Spipo11G0021800, Spipo11G0021900, Spipo12G0003200, Spipo15G0040800, Spipo15G0048400, Spipo16G0011200, Spipo1G0028600, Spipo1G0028900, Spipo1G0060500, Spipo1G0105400, Spipo25G0007800, Spipo2G0050500, Spipo3G0082700, Spipo4G0036900, Spipo5G0015100, Spipo6G0013800, Spipo6G0013900, Spipo8G0004100

MapMan bin: Protein homeostasis > proteolysis > cysteine-type peptidase activities > C1-class protease (Papain)
Identifier: 19.4.1.1
Parent bin: Protein homeostasis > proteolysis > cysteine-type peptidase activities
